Pathway: DNA replication - Streptococcus sp. NPS 308
KEGG pathway strn03030
Organism: Streptococcus sp. NPS 308 (Prokaryotes > Bacteria > Bacilli > Streptococcus)
Genes are placed on KEGG's reference pathway by orthology. The organism may not use every step.
Class: Genetic Information Processing > Replication and repair

A complex network of interacting proteins and enzymes is required for DNA replication. Generally, DNA replication follows a multistep enzymatic pathway. At the DNA replication fork, a DNA helicase (DnaB or MCM complex) precedes the DNA synthetic machinery and unwinds the duplex parental DNA in cooperation with the SSB or RPA. On the leading strand, replication occurs continuously in a 5 to 3 direction, whereas on the lagging strand, DNA replication occurs discontinuously by synthesis and joining of short Okazaki fragments. In prokaryotes, the leading strand replication apparatus consists of a DNA polymerase (pol III core), a sliding clamp (beta), and a clamp loader (gamma delta complex). The DNA primase (DnaG) is needed to form RNA primers. Normally, during replication of the lagging-strand DNA template, an RNA primer is removed either by an RNase H or by the 5 to 3 exonuclease activity of DNA pol I, and the DNA ligase joins the Okazaki fragments. In eukaryotes, three DNA polymerases (alpha, delta, and epsilon) have been identified. DNA primase forms a permanent complex with DNA polymerase alpha. PCNA and RFC function as a clamp and a clamp loader. FEN 1 and RNase H1 remove the RNA from the Okazaki fragments and DNA ligase I joins the DNA.

Genes
- polC_2 (SNAG_1105): DNA polymerase III PolC-type [K02342; EC 2.7.7.7]
- dnaE (SNAG_1150): DNA polymerase III subunit alpha [K02337; EC 2.7.7.7]
- polC_1 (SNAG_0280): DNA polymerase III PolC-type [K03763; EC 2.7.7.7]
- dnaX_1 (SNAG_0859): DNA polymerase III subunit tau [K02343; EC 2.7.7.7]
- dnaX_2 (SNAG_1237): DNA polymerase III subunit tau [K02341; EC 2.7.7.7]
- SNAG_0805: DNA polymerase III subunit delta [K02340; EC 2.7.7.7]
- dnaN (SNAG_0002): DNA polymerase III subunit beta [K02338; EC 2.7.7.7]
- dnaC_2 (SNAG_1856): replicative DNA helicase [K02314; EC 5.6.2.3]
- dnaG (SNAG_1161): DNA primase [K02316; EC 2.7.7.101]
- ssb_1 (SNAG_0427): single-stranded DNA-binding protein ssb [K03111]
- ssbF (SNAG_0428): plasmid-derived single-stranded DNA-binding protein [K03111]
- ssb_2 (SNAG_0617): single-stranded DNA-binding protein ssb [K03111]
- rnhB (SNAG_1000): ribonuclease HII [K03470; EC 3.1.26.4]
- rnhC (SNAG_1562): ribonuclease HIII [K03471; EC 3.1.26.4]
- polA (SNAG_1852): DNA polymerase I [K02335; EC 2.7.7.7]
- ligA (SNAG_0966): DNA ligase [K01972; EC 6.5.1.2]
